Molybdopterin biosynthesis in Erwinia typographi

Class: Cofactor biosynthesis. Proteins placed by automatic annotation (unreviewed entries).

Member: molybdopterin synthase (EC 2.8.1.12). Genes: moaE (NG99_19080, A0A0A3YV82)
  2 [molybdopterin-synthase sulfur-carrier protein]-C-terminal-Gly-aminoethanethioate + cyclic pyranopterin phosphate + H2O = molybdopterin + 2 [molybdopterin-synthase sulfur-carrier protein]-C-terminal Gly-Gly + 2 H(+) [RHEA:26333]
Member: molybdopterin adenylyltransferase (EC 2.7.7.75). Genes: mogA (NG99_21985, A0A0A3YNQ4)
  molybdopterin + ATP + H(+) = adenylyl-molybdopterin + diphosphate [RHEA:31331]
Member: molybdopterin molybdotransferase (EC 2.10.1.1). Genes: NG99_19605 (A0A0A3YSF8)
  adenylyl-molybdopterin + molybdate = Mo-molybdopterin + AMP + H(+) [RHEA:35047]
Member: GTP 3',8-cyclase (EC 4.1.99.22). Genes: moaA (NG99_19060, A0A0A3YS30)
  GTP + AH2 + S-adenosyl-L-methionine = (8S)-3',8-cyclo-7,8-dihydroguanosine 5'-triphosphate + 5'-deoxyadenosine + L-methionine + A + H(+) [RHEA:49576]
Member: cyclic pyranopterin monophosphate synthase (EC 4.6.1.17). Genes: moaC (NG99_19070, A0A0A3YRL1)
  (8S)-3',8-cyclo-7,8-dihydroguanosine 5'-triphosphate = cyclic pyranopterin phosphate + diphosphate [RHEA:49580]
Other members. Genes: NG99_19065 (A0A0A3YVQ1), moaD (NG99_19075, A0A0A3ZV01)
